Organism: Daucus carota
Source: PlantRegMap
Method: promoter scan with the factor's binding motif, no further support

Genes with the motif in their promoter (271):
DCAR_026630, DCAR_024463, DCAR_019925, DCAR_020788, DCAR_025821, DCAR_004202, DCAR_013847, DCAR_029167, DCAR_022138, DCAR_026324, DCAR_009588, DCAR_002536, DCAR_031840, DCAR_018123, DCAR_022245, DCAR_024478, DCAR_016987, DCAR_021945, DCAR_012942, DCAR_007763, DCAR_001992, DCAR_020196, DCAR_029651, DCAR_022391, DCAR_029418,
DCAR_021288, DCAR_015659, DCAR_020324, DCAR_028672, DCAR_004445, DCAR_020517, DCAR_003346, DCAR_025658, DCAR_017119, DCAR_013803, DCAR_032464, DCAR_015538, DCAR_022233, DCAR_003874, DCAR_026901, DCAR_009536, DCAR_023621, DCAR_005518, DCAR_018290, DCAR_027585, DCAR_015287, DCAR_002000, DCAR_006296, DCAR_022276, DCAR_000582,
DCAR_030326, DCAR_022406, DCAR_002346, DCAR_018630, DCAR_008924, DCAR_008327, DCAR_020537, DCAR_026661, DCAR_029655, DCAR_025420, DCAR_017180, DCAR_025096, DCAR_006055, DCAR_006307, DCAR_012811, DCAR_010140, DCAR_005796, DCAR_018538, DCAR_007604, DCAR_000305, DCAR_015368, DCAR_028653, DCAR_008986, DCAR_021378, DCAR_006647,
DCAR_020189, DCAR_015049, DCAR_008530, DCAR_000389, DCAR_025568, DCAR_024277, DCAR_002517, DCAR_016961, DCAR_004463, DCAR_001183, DCAR_017091, DCAR_004814, DCAR_018681, DCAR_018450, DCAR_031801, DCAR_002287, DCAR_030848, DCAR_022338, DCAR_009401, DCAR_030932, DCAR_026853, DCAR_025123, DCAR_029872, DCAR_028562, DCAR_010923,
DCAR_031058, DCAR_013397, DCAR_019076, DCAR_019868, DCAR_009402, DCAR_004668, DCAR_010855, DCAR_016654, DCAR_016524, DCAR_011030, DCAR_002622, DCAR_030125, DCAR_022607, DCAR_020197, DCAR_018144, DCAR_001852, DCAR_019863, DCAR_004470, DCAR_019550, DCAR_012398, DCAR_010816, DCAR_016485, DCAR_029133, DCAR_030102, DCAR_008415,
DCAR_007303, DCAR_026899, DCAR_023127, DCAR_008429, DCAR_016074, DCAR_007507, DCAR_029002, DCAR_017884, DCAR_013627, DCAR_020165, DCAR_007106, DCAR_022979, DCAR_024357, DCAR_004193, DCAR_011462, DCAR_013407, DCAR_011760, DCAR_009089, DCAR_023785, DCAR_025647, DCAR_003982, DCAR_013564, DCAR_006395, DCAR_006129, DCAR_021012,
DCAR_007852, DCAR_014022, DCAR_024888, DCAR_013678, DCAR_018753, DCAR_003046, DCAR_030653, DCAR_015126, DCAR_008663, DCAR_001899, DCAR_004685, DCAR_024427, DCAR_025297, DCAR_028114, DCAR_002604, DCAR_018738, DCAR_017938, DCAR_014838, DCAR_002031, DCAR_001375, DCAR_022002, DCAR_012492, DCAR_001610, DCAR_029888, DCAR_016879,
DCAR_008204, DCAR_007554, DCAR_014994, DCAR_028391, DCAR_003997, DCAR_006260, DCAR_029886, DCAR_014732, DCAR_029628, DCAR_007307, DCAR_028684, DCAR_007414, DCAR_018330, DCAR_026192, DCAR_019080, DCAR_019521, DCAR_017350, DCAR_002954, DCAR_018714, DCAR_004557, DCAR_016743, DCAR_003440, DCAR_014522, DCAR_028365, DCAR_002007,
DCAR_026855, DCAR_015729, DCAR_026400, DCAR_021092, DCAR_010936, DCAR_031363, DCAR_024140, DCAR_019644, DCAR_003319, DCAR_011871, DCAR_004478, DCAR_011178, DCAR_001117, DCAR_001843, DCAR_019446, DCAR_019087, DCAR_019862, DCAR_024173, DCAR_009577, DCAR_008229, DCAR_024746, DCAR_021387, DCAR_026145, DCAR_002191, DCAR_000693,
DCAR_001425, DCAR_016894, DCAR_019284, DCAR_002445, DCAR_019697, DCAR_030701, DCAR_025902, DCAR_030716, DCAR_021140, DCAR_007406, DCAR_001451, DCAR_012362, DCAR_026095, DCAR_008328, DCAR_006535, DCAR_009227, DCAR_009601, DCAR_009689, DCAR_027443, DCAR_008708, DCAR_032305, DCAR_028236, DCAR_016151, DCAR_021022, DCAR_013899,
DCAR_027883, DCAR_028942, DCAR_010301, DCAR_019541, DCAR_019650, DCAR_021341, DCAR_010421, DCAR_017988, DCAR_013699, DCAR_007281, DCAR_008966, DCAR_028415, DCAR_007963, DCAR_019198, DCAR_009156, DCAR_018595, DCAR_020985, DCAR_025697, DCAR_012707, DCAR_012546, DCAR_001503

Regulon: DCAR_001871 targets
